A KEGG organism pathway
Organism: Mannheimia haemolytica USDA-ARS-USMARC-183 (Prokaryotes > Bacteria > other Gammaproteobacteria > Mannheimia)
Genes are placed on KEGG's reference pathway by orthology. The organism may not use every step.

## Reactions
  Cyclohexane-1-carboxylate => trans-4-Hydroxycyclohexanecarboxylate. Cyclohexane-1-carboxylate + 2 Reduced ferredoxin + Oxygen + 2 H+ <=> trans-4-Hydroxycyclohexanecarboxylate + 2 Oxidized ferredoxin + H2O (R13327, EC 1.14.15.40). Catalysed by ferredoxin, 2Fe-2S: fdx (D650_17900).
  Glutaconyl-1-CoA => Crotonoyl-CoA. Glutaconyl-1-CoA <=> Crotonoyl-CoA + CO2 (R03028, EC 1.3.8.6, 7.2.4.5). Catalysed by carboxybiotin decarboxylase: D650_23170.

This pathway is Benzoate degradation - Mannheimia haemolytica USDA-ARS-USMARC-183.
KEGG pathway mhq00362
Class: Metabolism > Xenobiotics biodegradation and metabolism
